IMP biosynthesis via de novo pathway in [Bacteroides] pectinophilus ATCC 43243

Class: Purine metabolism. Proteins placed by automatic annotation (unreviewed entries).

Sub-pathway: N(1)-(5-phospho-D-ribosyl)glycinamide from 5-phospho-alpha-D-ribose 1-diphosphate
Step 1 of 2: amidophosphoribosyltransferase (EC 2.4.2.14). Genes: purF (BACPEC_01839, B7ARY5)
  5-phospho-beta-D-ribosylamine + L-glutamate + diphosphate = 5-phospho-alpha-D-ribose 1-diphosphate + L-glutamine + H2O [RHEA:14905]
Step 2 of 2: phosphoribosylamine--glycine ligase (EC 6.3.4.13). Genes: purD (BACPEC_00939, B7AQI2)
  5-phospho-beta-D-ribosylamine + glycine + ATP = N(1)-(5-phospho-beta-D-ribosyl)glycinamide + ADP + phosphate + H(+) [RHEA:17453]

Sub-pathway: N(2)-formyl-N(1)-(5-phospho-D-ribosyl)glycinamide from N(1)-(5-phospho-D-ribosyl)glycinamide (10-formyl THF route)
Step 1 of 1: phosphoribosylglycinamide formyltransferase 1 (EC 2.1.2.2). Genes: purN (BACPEC_00940, B7AQI3)
  N(1)-(5-phospho-beta-D-ribosyl)glycinamide + (6R)-10-formyltetrahydrofolate = N(2)-formyl-N(1)-(5-phospho-beta-D-ribosyl)glycinamide + (6S)-5,6,7,8-tetrahydrofolate + H(+) [RHEA:15053]

Sub-pathway: 5-amino-1-(5-phospho-D-ribosyl)imidazole from N(2)-formyl-N(1)-(5-phospho-D-ribosyl)glycinamide
Step 2 of 2: phosphoribosylformylglycinamidine cyclo-ligase (EC 6.3.3.1). Genes: purM (BACPEC_00941, B7AQI4)
  2-formamido-N(1)-(5-O-phospho-beta-D-ribosyl)acetamidine + ATP = 5-amino-1-(5-phospho-beta-D-ribosyl)imidazole + ADP + phosphate + H(+) [RHEA:23032]

Sub-pathway: 5-amino-1-(5-phospho-D-ribosyl)imidazole-4-carboxylate from 5-amino-1-(5-phospho-D-ribosyl)imidazole (N5-CAIR route)
Step 2 of 2: 5-(carboxyamino)imidazole ribonucleotide mutase (EC 5.4.99.18). Genes: purE (BACPEC_00942, B7AQI5)
  5-carboxyamino-1-(5-phospho-D-ribosyl)imidazole + H(+) = 5-amino-1-(5-phospho-D-ribosyl)imidazole-4-carboxylate [RHEA:13193]

Sub-pathway: 5-amino-1-(5-phospho-D-ribosyl)imidazole-4-carboxamide from 5-amino-1-(5-phospho-D-ribosyl)imidazole-4-carboxylate
Step 1 of 2: phosphoribosylaminoimidazolesuccinocarboxamide synthase (EC 6.3.2.6). Genes: purC (BACPEC_01838, B7ARY4)
  5-amino-1-(5-phospho-D-ribosyl)imidazole-4-carboxylate + L-aspartate + ATP = (2S)-2-[5-amino-1-(5-phospho-beta-D-ribosyl)imidazole-4-carboxamido]succinate + ADP + phosphate + 2 H(+) [RHEA:22628]
Step 2 of 2: adenylosuccinate lyase (EC 4.3.2.2). Genes: BACPEC_00831 (B7AQ75)
  (2S)-2-[5-amino-1-(5-phospho-beta-D-ribosyl)imidazole-4-carboxamido]succinate = 5-amino-1-(5-phospho-beta-D-ribosyl)imidazole-4-carboxamide + fumarate [RHEA:23920]
  N(6)-(1,2-dicarboxyethyl)-AMP = fumarate + AMP [RHEA:16853]
